FAD biosynthesis in Campylobacter iguaniorum

Class: Cofactor biosynthesis. Proteins placed by automatic annotation (unreviewed entries).

Sub-pathway: FAD from FMN
Step 1 of 1: FAD synthase (EC 2.7.7.2); riboflavin kinase (EC 2.7.1.26). Genes: ribF (CIG1485E_1155, A0A076FGQ5)
  FMN + ATP + H(+) = FAD + diphosphate [RHEA:17237]
  riboflavin + ATP = FMN + ADP + H(+) [RHEA:14357]
